One subsystem of 698956.3 (emmamglass/bacterialvaginosis_interactions), a genome-scale metabolic model of Gardnerella lacydonensis: 7 reactions and 4 genes.
The model file names no subsystems; reactions are grouped by the subsystem or pathway that their identifiers have in BiGG, VMH, KEGG or MetaCyc, so a group may be only a fragment of its pathway.
Gene identifiers with a prefix, such as mbar:MSBR2_2594, appear to be sequence matches in KEGG and can belong to other species.

1. R08774, EC 2.1.1.201
   S-Adenosyl-L-methionine + 2-Polyprenyl-6-methoxy-1,4-benzoquinone <=> 2-Polyprenyl-3-methyl-6-methoxy-1,4-benzoquinone + S-Adenosyl-homocysteine + H+  (cytosol)
   Genes: mbar:MSBR2_2594

2. S-Adenosyl-L-Methione:Demethylmenaquinone Methyltransferase, EC 2.1.1.163
   2dmmq7 + S-Adenosyl-L-methionine <=> mql7 + S-Adenosyl-homocysteine + H+  (cytosol)
   Genes: mbar:MSBR2_2594

3. S-adenosyl-L-methione:demethylmenaquinol methyltransferase, EC 2.1.1.163
   Demethylmenaquinol + S-Adenosyl-L-methionine <=> Menaquinol + S-Adenosyl-homocysteine + H+  (cytosol)
   Genes: mbar:MSBR2_2594

4. rxn03397_c, EC 2.1.1.201
   2-Octaprenyl-6-methoxy-1,4-benzoquinone + S-Adenosyl-L-methionine => 2-Octaprenyl-3-methyl-6-methoxy-1,4-benzoquinone + S-Adenosyl-homocysteine + H+  (cytosol)
   Genes: mbar:MSBR2_2594

5. Tyrosine Transaminase, EC 2.6.1.1, 2.6.1.5, 2.6.1.57
   L-Tyrosine + 2-Oxoglutarate <=> p-hydroxyphenylpyruvate + L-Glutamate  (cytosol)
   Genes: gvg:HMPREF0421_20325 or gvh:HMPREF9231_0222

6. rxn04673, EC 2.5.1.-
   1-4-Dihydroxy-2-naphthoate + Phytyl diphosphate => Demethylphylloquinone + CO2 + PPi + 2 H+  (cytosol)
   Genes: gvh:HMPREF9231_0993

7. rxn04674, EC 2.1.1.163
   Demethylphylloquinone + S-Adenosyl-L-methionine => Vitamin K1 + S-Adenosyl-homocysteine + H+  (cytosol)
   Genes: mbar:MSBR2_2594

Genes: mbar:MSBR2_2594, gvg:HMPREF0421_20325, gvh:HMPREF9231_0222, gvh:HMPREF9231_0993

Subsystem: Ubiquinone and other terpenoid-quinone biosynthesis